Carbohydrate-Binding Module family CBM45
========================================

CAZy family.
Activities in Family: Modules of approx. 100 residues, found at the N-terminus of plastidial α-amylases and of α-glucan, water dikinases. Starch-binding activity demonstrated in the case of potato α-glucan, water dikinase.
Note: Created following Mikkelsen, Suszkiewicz and Blennow (2006) Biochemistry 45:4674-82 (PMID: 16584202).

Characterized enzymes:
α-amylase (AMY3;AtAMY3;At1g69830), EC 3.2.1.1 - Arabidopsis thaliana; GenBank AAF07390.1; UniProt Q94A41, Q9CAR6
α-glucan, water dikinase (R1), EC 2.7.9.4 - Solanum tuberosum; GenBank AAK11735.1; UniProt Q9AWA5